A KEGG organism pathway
Organism: Oryza glaberrima (African rice) (Eukaryotes > Plants > Monocots > Grass family)
Projected from a reference pathway through KEGG orthologs, so not all of it need apply to this organism.

## Genes
- 127763481: protein PIGMENT DEFECTIVE 338, chloroplastic-like [K02945]
- 127765171: 30S ribosomal protein S1, chloroplastic [K02945]
- 127775177: protein PIGMENT DEFECTIVE 338, chloroplastic-like [K02945]
- rps2 (19493557): ribosomal protein S2 [K02967]
- 127762838: ribosomal protein S3, mitochondrial [K02982]
- rps3 (19493610): ribosomal protein S3 [K02982]
- rps4 (19493568): ribosomal protein S4 [K02986]
- 127763565: uncharacterized protein LOC127763565 [K02988]
- 127768377: 30S ribosomal protein S5, chloroplastic [K02988]
- 127760335: uncharacterized protein LOC127760335 [K02990]
- 127766701: 30S ribosomal protein S6 alpha, chloroplastic [K02990]
- 127753635: 30S ribosomal protein S7, chloroplastic [K02992]
- 127770631: 30S ribosomal protein S7, chloroplastic-like [K02992]
- rps7 (19493619): ribosomal protein S7 [K02992]
- rps7 (19493648): ribosomal protein S7 [K02992]
- rps8 (19493607): ribosomal protein S8 [K02994]
- 127767529: 30S ribosomal protein S9, chloroplastic [K02996]
- 127780761: 30S ribosomal protein S9, mitochondrial [K02996]
- 127756579: ribosomal protein S10, mitochondrial [K02946]
- 127768866: uncharacterized protein LOC127768866 [K02946]
- 127768868: 30S ribosomal protein S10, chloroplastic [K02946]
- 127765332: probable ribosomal protein S11, mitochondrial [K02948]
- 127780979: probable ribosomal protein S11, mitochondrial [K02948]
- rps11 (19493604): ribosomal protein S11 [K02948]
- rps12 (19493596): ribosomal protein S12 [K02950]
- rps12 (19493655): ribosomal protein S12 [K02950]
- 127765791: 30S ribosomal protein S13, chloroplastic-like [K02952]
- rps14 (19493563): ribosomal protein S14 [K02954]
- rps15 (19493629): ribosomal protein S15 [K02956]
- rps15 (19493641): ribosomal protein S15 [K02956]
- 127781112: 30S ribosomal protein S16-2, chloroplastic/mitochondrial [K02959]
- 127784451: 30S ribosomal protein S16-2, chloroplastic/mitochondrial-like isoform X1 [K02959]
- rps16 (19493533): ribosomal protein S16 [K02959]
- 127769672: 30S ribosomal protein S17, chloroplastic [K02961]
- 127781156: uncharacterized protein LOC127781156 [K02961]
- 127782813: 30S ribosomal protein S18, chloroplastic [K02963]
- 127785017: 30S ribosomal protein S18, chloroplastic-like [K02963]
- rps18 (19493594): ribosomal protein S18 [K02963]
- rps19 (19493612): ribosomal protein S19 [K02965]
- rps19 (19493654): ribosomal protein S19 [K02965]
- 127754175: 30S ribosomal protein S20, chloroplastic [K02968]
- 127765298: uncharacterized protein LOC127765298 [K02970]
- 127766215: 40S ribosomal protein S2-3-like [K02981]
- 127780869: 40S ribosomal protein S2-3 [K02981]
- 127765971: 40S ribosomal protein S3-2 [K02985]
- 127778759: 40S ribosomal protein S3-1-like [K02985]
- 127757707: 40S ribosomal protein S3a-like [K02984]
- 127764171: 40S ribosomal protein S3a-like [K02984]
- 127766480: 40S ribosomal protein S3a [K02984]
- 127760525: 40S ribosomal protein S4-like [K02987]
- 127762689: 40S ribosomal protein S4 [K02987]
- 127772558: 40S ribosomal protein S4-like [K02987]
- 127755265: 40S ribosomal protein S5 [K02989]
- 127782118: 40S ribosomal protein S5-like [K02989]
- 127766551: 40S ribosomal protein S6-like [K02991]
- 127780143: 40S ribosomal protein S6 [K02991]
- 127766097: 40S ribosomal protein S7-like isoform X1 [K02993]
- 127775026: 40S ribosomal protein S7 [K02993]
- 127764522: 40S ribosomal protein S8 [K02995]
- 127771524: 40S ribosomal protein S8-like [K02995]
- 127754453: 40S ribosomal protein S9-2 isoform X1 [K02997]
- 127765853: 40S ribosomal protein S9-2 [K02997]
- 127780229: 40S ribosomal protein S9-2-like [K02997]
- 127761313: 40S ribosomal protein S10-1 [K02947]
- 127762650: 40S ribosomal protein S10-1-like [K02947]
- 127770306: 40S ribosomal protein S10-1 [K02947]
- 127769633: 40S ribosomal protein S11-like [K02949]
- 127769955: 40S ribosomal protein S11 [K02949]
- 127769956: 40S ribosomal protein S11 [K02949]
- 127781952: 40S ribosomal protein S11-like [K02949]
- 127778264: 40S ribosomal protein S12-like [K02951]
- 127779279: 40S ribosomal protein S12 [K02951]
- 127778455: 40S ribosomal protein S13-2-like [K02953]
- 127781430: 40S ribosomal protein S13-2 [K02953]
- 127781431: 40S ribosomal protein S13-1 [K02953]
- 127762901: 40S ribosomal protein S14 [K02955]
- 127764262: 40S ribosomal protein S14 [K02955]
- 127771914: 40S ribosomal protein S14 [K02955]
- 127768317: 40S ribosomal protein S15-like [K02958]
- 127780932: 40S ribosomal protein S15 [K02958]
- 127763067: 40S ribosomal protein S15a-5-like [K02957]
- 127764800: 40S ribosomal protein S15a-1 [K02957]
- 127778337: 40S ribosomal protein S15a-1-like [K02957]
- 127755597: 40S ribosomal protein S16 [K02960]
- 127758189: 40S ribosomal protein S16 [K02960]
- 127753311: 40S ribosomal protein S17-3-like [K02962]
- 127767959: 40S ribosomal protein S17-3-like [K02962]
- 127766249: 40S ribosomal protein S18 [K02964]
- 127779519: 40S ribosomal protein S18 [K02964]
- 127767060: 40S ribosomal protein S19 [K02966]
- 127767061: 40S ribosomal protein S19-like [K02966]
- 127752800: 40S ribosomal protein S20-1-like [K02969]
- 127765321: 40S ribosomal protein S20-1-like [K02969]
- 127776850: 40S ribosomal protein S20 [K02969]
- 127765636: 40S ribosomal protein S21-like [K02971]
- 127766865: 40S ribosomal protein S21 [K02971]
- 127760745: 40S ribosomal protein S23 isoform X1 [K02973]
- 127768487: 40S ribosomal protein S23 [K02973]
- 127785824: 40S ribosomal protein S23-like [K02973]
- 127760889: 40S ribosomal protein S24-1-like [K02974]
- 127761082: 40S ribosomal protein S24-1-like [K02974]
- 127776526: 40S ribosomal protein S24-1 [K02974]
- 127754706: 40S ribosomal protein S25-like [K02975]
- 127781745: 40S ribosomal protein S25-2 [K02975]
- 127784050: 40S ribosomal protein S25-2-like [K02975]
- 127760259: 40S ribosomal protein S26 [K02976]
- 127774079: 40S ribosomal protein S26-like [K02976]
- 127761161: 40S ribosomal protein S27 [K02978]
- 127769409: 40S ribosomal protein S27-like [K02978]
- 127771110: 40S ribosomal protein S27-like [K02978]
- 127752614: ubiquitin-40S ribosomal protein S27a-1 [K02977]
- 127774580: ubiquitin-40S ribosomal protein S27a-2 [K02977]
- 127785930: ubiquitin-40S ribosomal protein S27a-1-like [K02977]
- 127768845: 40S ribosomal protein S28 [K02979]
- 127768141: 40S ribosomal protein SA-like [K02998]
- 127768368: 40S ribosomal protein SA-like [K02998]
- 127779013: 40S ribosomal protein Sa-2-like [K02998]
- 127774441: 50S ribosomal protein L1, chloroplastic [K02863]
- 127783861: 50S ribosomal protein L2, chloroplastic [K02886]
- rpl2 (19493614): ribosomal protein L2 [K02886]
- rpl2 (19493652): ribosomal protein L2 [K02886]
- 127760591: 50S ribosomal protein L3-2, mitochondrial [K02906]
- 127763512: 50S ribosomal protein L3, chloroplastic [K02906]
- 127753756: uncharacterized protein LOC127753756 [K02926]
- 127765143: 50S ribosomal protein L4, chloroplastic [K02926]
- 127767671: 50S ribosomal protein L5, chloroplastic [K02931]
- 127765557: 50S ribosomal protein L6, chloroplastic-like [K02933]
- 127765807: 50S ribosomal protein L6, chloroplastic-like [K02933]
- 127761181: 50S ribosomal protein L12, chloroplastic [K02935]
- 127764703: uncharacterized protein LOC127764703 [K02935]
- 127765424: uncharacterized protein LOC127765424 [K02935]
- 127773019: uncharacterized protein LOC127773019 [K02935]
- 127774063: 50S ribosomal protein L12, chloroplastic-like [K02935]
- 127778732: uncharacterized protein LOC127778732 [K02935]
- 127761433: 50S ribosomal protein L9, chloroplastic [K02939]
- 127775116: uncharacterized protein LOC127775116 [K02939]
- 127765566: 50S ribosomal protein L10, chloroplastic-like [K02864]
- 127774835: 50S ribosomal protein L10, chloroplastic-like [K02864]
- 127765681: uncharacterized protein LOC127765681 [K02867]
- 127786389: 54S ribosomal protein L19, mitochondrial [K02867]
- 127772010: uncharacterized protein LOC127772010 [K02871]
- 127774409: uncharacterized protein LOC127774409 [K02871]
- 127782177: uncharacterized protein LOC127782177 [K02871]
- 127785333: 50S ribosomal protein L13, chloroplastic [K02871]
- 127756824: 50S ribosomal protein HLP, mitochondrial-like [K02874]
- 127758228: 50S ribosomal protein HLP, mitochondrial-like [K02874]
- rpl14 (19493608): ribosomal protein L14 [K02874]
- 127768794: 50S ribosomal protein L15, chloroplastic [K02876]
- 127783391: uncharacterized protein LOC127783391 [K02876]
- rpl16 (19493609): ribosomal protein L16 [K02878]
- 127765663: 50S ribosomal protein L17, chloroplastic [K02879]
- 127766823: uncharacterized protein LOC127766823 isoform X1 [K02879]
- 127774498: uncharacterized protein LOC127774498 [K02879]
- 127761267: uncharacterized protein LOC127761267 [K02881]
- 127765705: 50S ribosomal protein L18, chloroplastic [K02881]
- 127786051: uncharacterized protein LOC127786051 [K02881]
- 127761188: 50S ribosomal protein L19-2, chloroplastic-like [K02884]
- 127773038: uncharacterized protein LOC127773038 [K02887]
- rpl20 (19493595): ribosomal protein L20 [K02887]
- 127761165: 50S ribosomal protein L21, chloroplastic [K02888]
- 127773896: 50S ribosomal protein L21, mitochondrial [K02888]
- 127763779: uncharacterized protein LOC127763779 [K02890]
- rpl22 (19493611): ribosomal protein L22 [K02890]
- 127779118: uncharacterized protein LOC127779118 [K02892]
- rpl23 (19493615): ribosomal protein L23 [K02892]
- rpl23 (19493651): ribosomal protein L23 [K02892]
- 127753967: uncharacterized protein LOC127753967 [K02895]
- 127756684: uncharacterized protein LOC127756684 isoform X1 [K02895]
- 127775671: 50S ribosomal protein L24, chloroplastic [K02895]
- 127764650: uncharacterized protein LOC127764650 [K02897]
- 127768589: uncharacterized protein LOC127768589 [K02897]
- 127773113: uncharacterized protein LOC127773113 [K02897]
- 127759811: 50S ribosomal protein L27, chloroplastic [K02899]
- 127781254: uncharacterized protein LOC127781254 isoform X1 [K02899]
- 127773404: 50S ribosomal protein L28, chloroplastic [K02902]
- 127778345: 54S ribosomal protein L24, mitochondrial [K02902]
- 127763109: 50S ribosomal protein L29, chloroplastic [K02904]
- 127777415: uncharacterized protein LOC127777415 [K02907]
- 127764585: uncharacterized protein LOC127764585 [K02909]
- 127766679: uncharacterized protein LOC127766679 [K02911]
- 127786435: uncharacterized protein LOC127786435 [K02911]
- rpl32 (19493631): ribosomal protein L32 [K02911]
- rpl33 (19493593): ribosomal protein L33 [K02913]
- 127764072: uncharacterized protein LOC127764072 [K02914]
- 127766995: 50S ribosomal protein L34, chloroplastic [K02914]
- 127775841: 50S ribosomal protein L35, chloroplastic [K02916]
- 127766824: uncharacterized protein LOC127766824 [K02919]
- rpl36 (19493605): ribosomal protein L36 [K02919]
- 127753891: 60S ribosomal protein L3-like [K02925]
- 127757000: 60S ribosomal protein L3 [K02925]
- 127767783: 60S ribosomal protein L4-like [K02930]
- 127778519: 60S ribosomal protein L4-1-like [K02930]
- 127772462: 60S ribosomal protein L5-2 [K02932]
- 127772478: 60S ribosomal protein L5-1 [K02932]
- 127764557: 60S ribosomal protein L6-3-like [K02934]
- 127771275: 60S ribosomal protein L6-3-like [K02934]
- 127772075: 60S ribosomal protein L7-3-like [K02937]
- 127781902: 60S ribosomal protein L7-1 [K02937]
- 127782923: 60S ribosomal protein L7-3-like [K02937]
- 127763221: 60S ribosomal protein L7a-2-like [K02936]
- 127782994: 60S ribosomal protein L7a-2 [K02936]
- 127784415: 60S ribosomal protein L7a-2 [K02936]
- 127757106: 60S ribosomal protein L8 [K02938]
- 127762710: 60S ribosomal protein L9-like [K02940]
- 127784811: 60S ribosomal protein L9 [K02940]
- 127754215: 60S ribosomal protein L10-1 [K02866]
- 127766781: 60S ribosomal protein L10-like [K02866]
- 127774774: 60S ribosomal protein L10-2 [K02866]
- 127764038: 60S ribosomal protein L10a-like [K02865]
- 127776237: 60S ribosomal protein L10a-like [K02865]
- 127781693: 60S ribosomal protein L10a-like [K02865]
- 127781694: 60S ribosomal protein L10a [K02865]
- 127762972: 60S ribosomal protein L11-like [K02868]
- 127767102: 60S ribosomal protein L11-like [K02868]
- 127774031: 60S ribosomal protein L11 [K02868]
- 127778088: 60S ribosomal protein L11 [K02868]
- 127764656: 60S ribosomal protein L12-1 [K02870]
- 127771359: 60S ribosomal protein L12 [K02870]
- 127768610: 60S ribosomal protein L13-2 [K02873]
- 127778061: 60S ribosomal protein L13-1 [K02873]
- 127767586: 60S ribosomal protein L13a-4 [K02872]
- 127767587: 60S ribosomal protein L13a-2-like isoform X1 [K02872]
- 127780919: 60S ribosomal protein L13a-2 [K02872]
- 127762183: probable 60S ribosomal protein L14 [K02875]
- 127769308: 60S ribosomal protein L14-1-like [K02875]
- 127768982: 60S ribosomal protein L15 [K02877]
- 127773343: 60S ribosomal protein L15 [K02877]
- 127776901: 60S ribosomal protein L15-1-like [K02877]
- 127783379: 60S ribosomal protein L17-like [K02880]
- 127785023: 60S ribosomal protein L17 [K02880]
- 127768822: 60S ribosomal protein L18-3 [K02883]
- 127773507: 60S ribosomal protein L18-3-like [K02883]
- 127780917: 60S ribosomal protein L18-3-like isoform X1 [K02883]
- 127760041: 60S ribosomal protein L18a [K02882]
- 127773818: 60S ribosomal protein L18a-like [K02882]
- 127783258: 60S ribosomal protein L18a-like [K02882]
- 127768030: 60S ribosomal protein L19-1-like [K02885]
- 127768105: 60S ribosomal protein L19-1-like [K02885]
- 127768448: 60S ribosomal protein L21-2 [K02889]
- 127786160: 60S ribosomal protein L21-2-like [K02889]
- 127766887: 60S ribosomal protein L22-2-like [K02891]
- 127779868: 60S ribosomal protein L22-2-like [K02891]
- 127753287: 60S ribosomal protein L23 [K02894]
- 127763375: 60S ribosomal protein L23 [K02894]
- 127765483: 60S ribosomal protein L23 [K02894]
- 127768476: 60S ribosomal protein L23A-like [K02893]
- 127770658: 60S ribosomal protein L23A-like [K02893]
- 127760768: probable ribosome biogenesis protein RLP24 [K02896]
- 127773598: 60S ribosomal protein L24-like [K02896]
- 127775063: 60S ribosomal protein L24 [K02896]
- 127778255: probable ribosome biogenesis protein RLP24 [K02896]
- 127778406: 60S ribosomal protein L24-like [K02896]
- 127755449: 60S ribosomal protein L26-1-like [K02898]
- 127756612: 60S ribosomal protein L26-1-like [K02898]
- 127762301: 60S ribosomal protein L26-1-like [K02898]
- 127752912: 60S ribosomal protein L27-3-like [K02901]
- 127764757: 60S ribosomal protein L27-3-like [K02901]
- 127764354: 60S ribosomal protein L27a-3-like [K02900]
- 127768013: 60S ribosomal protein L27a-3-like [K02900]
- 127778425: 60S ribosomal protein L27a-2-like [K02900]
- 127757874: 60S ribosomal protein L28-1-like [K02903]
- 127762112: 60S ribosomal protein L28-1-like [K02903]
- 127773889: 60S ribosomal protein L28-1-like [K02903]
- 127755382: 60S ribosomal protein L30-like [K02908]
- 127760917: 60S ribosomal protein L30 [K02908]
- 127773920: 60S ribosomal protein L30-like [K02908]
- 127763274: 60S ribosomal protein L31 [K02910]
- 127777186: 60S ribosomal protein L31-like [K02910]
- 127781518: 60S ribosomal protein L31 [K02910]
- 127783401: 60S ribosomal protein L32-1-like [K02912]
- 127783539: 60S ribosomal protein L32-1-like [K02912]
- 127784470: 60S ribosomal protein L32-1-like [K02912]
- 127784472: 60S ribosomal protein L32-1 [K02912]
- 127781262: 60S ribosomal protein L34-like [K02915]
- 127782549: 60S ribosomal protein L34-like [K02915]
- 127783527: 60S ribosomal protein L34 [K02915]
- 127761022: 60S ribosomal protein L35-like [K02918]
- 127769373: 60S ribosomal protein L35 [K02918]
- 127764637: 60S ribosomal protein L35a-1 [K02917]
- 127774809: 60S ribosomal protein L35a-2 [K02917]
- 127774810: 60S ribosomal protein L35a-2 [K02917]
- 127762180: 60S ribosomal protein L36-3-like [K02920]
- 127773226: 60S ribosomal protein L36-3-like [K02920]
- 127761115: 60S ribosomal protein L37-1-like [K02922]
- 127763558: 60S ribosomal protein L37-3-like [K02922]
- 127781923: 60S ribosomal protein L37-1-like [K02922]
- 127766283: 60S ribosomal protein L37a-1 isoform X1 [K02921]
- 127773726: 60S ribosomal protein L37a-1 isoform X1 [K02921]
- 127766901: ubiquitin-60S ribosomal protein L40-1 [K02927]
- 127767864: ubiquitin-like [K02927]
- 127779789: ubiquitin-like [K02927]
- 127784383: ubiquitin-like [K02927]
- 127784948: ubiquitin-60S ribosomal protein L40-1 [K02927]
- 127778530: 60S ribosomal protein L44 [K02929]
- 127779027: 60S ribosomal protein L44 isoform X1 [K02929]
- 127780262: 60S ribosomal protein L44-like [K02929]
- 127753857: 60S acidic ribosomal protein P0-like [K02941]
- 127756796: 60S acidic ribosomal protein P0-like [K02941]
- 127782011: 60S acidic ribosomal protein P0 [K02941]
- 127770700: 60S acidic ribosomal protein P3-like [K02942]
- 127775616: 60S acidic ribosomal protein P3 [K02942]
- 127781899: 60S acidic ribosomal protein P1 [K02942]
- 127756783: 60S acidic ribosomal protein P2A [K02943]
- 127761166: 60S acidic ribosomal protein P2A-like [K02943]
- 127775050: 60S acidic ribosomal protein P2B-like [K02943]
- 127780765: 60S acidic ribosomal protein P2A-like [K02943]
- 127780952: 60S acidic ribosomal protein P2A-like [K02943]
- 127783162: 60S acidic ribosomal protein P2A-like [K02943]
- 127759199: 18S ribosomal RNA [K01979]
- 127759216: 28S ribosomal RNA [K01982]
- 127759573: 28S ribosomal RNA [K01982]
- 127759574: 28S ribosomal RNA [K01982]

Name of this pathway: Ribosome - Oryza glaberrima (African rice)
KEGG pathway ogl03010
Class: Genetic Information Processing > Translation
